A KEGG organism pathway
Organism: Syntrophothermus lipocalidus (Prokaryotes > Bacteria > Clostridia > Syntrophothermus)
Derived from the reference map by orthology, which does not show that the pathway is active here.

Reactions:
* 2,4-Diamino-6-nitrotoluene <=> 2,4-Diamino-6-hydroxylaminotoluene (R08034, EC 1.12.99.6). Catalysed by anaerobic carbon-monoxide dehydrogenase iron sulfur subunit: Slip_1564; hydrogenase small subunit: Slip_0385.

The pathway described above: Nitrotoluene degradation - Syntrophothermus lipocalidus
KEGG pathway slp00633
Class: Metabolism > Xenobiotics biodegradation and metabolism
